Organism: Albidovulum inexpectatum. Proteins placed by automatic annotation (unreviewed entries).

Sub-pathway: L-homocysteine from S-adenosyl-L-homocysteine
Step 1 of 1: adenosylhomocysteinase (EC 3.13.2.1). Genes: ahcY (LV82_00377, A0A2S5JLR0)
  S-adenosyl-L-homocysteine + H2O = L-homocysteine + adenosine [RHEA:21708]

Pathway: L-homocysteine biosynthesis (amino-acid biosynthesis) in Albidovulum inexpectatum.
